# Sulfur metabolism - Gracilibacillus caseinilyticus
KEGG pathway gcs00920
Organism: Gracilibacillus caseinilyticus (Prokaryotes > Bacteria > Bacilli > Gracilibacillus)
Derived from the reference map by orthology, which does not show that the pathway is active here.
Class: Metabolism > Energy metabolism

Sulfur is an essential element for life and the metabolism of organic sulfur compounds plays an important role in the global sulfur cycle. Sulfur occurs in various oxidation states ranging from +6 in sulfate to -2 in sulfide (H2S). Sulfate reduction can occur in both an energy consuming assimilatory pathway and an energy producing dissimilatory pathway. The assimilatory pathway, which is found in a wide range of organisms, produces reduced sulfur compounds for the biosynthesis of S-containing amino acids and does not lead to direct excretion of sulfide. In the dissimilatory pathway, which is restricted to obligatory anaerobic bacterial and archaeal lineages, sulfate (or sulfur) is the terminal electron acceptor of the respiratory chain producing large quantities of inorganic sulfide. Both pathways start from the activation of sulfate by reaction with ATP to form adenylyl sulfate (APS). In the assimilatory pathway APS is converted to 3'-phosphoadenylyl sulfate (PAPS) and then reduced to sulfite, and sulfite is further reduced to sulfide by the assimilatory sulfite reductase. In the dissimilatory pathway APS is directly reduced to sulfite, and sulfite is further reduced to sulfide by the dissimilatory sulfite reductase. The capacity for oxidation of sulfur is quite widespread among bacteria and archaea, comprising phototrophs and chemolithoautotrophs. The SOX (sulfur-oxidation) system is a well-known sulfur oxidation pathway and is found in both photosynthetic and non-photosynthetic sulfur-oxidizing bacteria. Green sulfur bacteria and purple sulfur bacteria carry out anoxygenic photosynthesis with reduced sulfur compounds such as sulfide and elemental sulfur, as well as thiosulfate (in some species with the SOX system), as the electron donor for photoautotrophic growth. In some chemolithoautotrophic sulfur oxidizers (such as Thiobacillus denitrificans), it has been suggested that dissimilatory sulfur reduction enzymes operate in the reverse direction, forming a sulfur oxidation pathway from sulfite to APS and then to sulfate.

## Assimilatory sulfate reduction, sulfate => H2S (module M00176, complete in this genome)
1) Sulfate <=> Adenylyl sulfate. ATP + Sulfate <=> Diphosphate + Adenylyl sulfate (R00529, EC 2.7.7.4). Catalysed by sulfate adenylyltransferase: sat (MUN88_07895).
2) Adenylyl sulfate => 3'-Phosphoadenylyl sulfate. ATP + Adenylyl sulfate <=> ADP + 3'-Phosphoadenylyl sulfate (R00509, EC 2.7.1.25). Catalysed by adenylylsulfate kinase: cysC (MUN88_07890).
3) 3'-Phosphoadenylyl sulfate => Sulfite. Thioredoxin + 3'-Phosphoadenylyl sulfate <=> Thioredoxin disulfide + Sulfite + Adenosine 3',5'-bisphosphate (R02021, EC 1.8.4.8). Catalysed by phosphoadenosine phosphosulfate reductase: MUN88_07910.
4) Sulfite <=> Hydrogen sulfide. Hydrogen sulfide + 3 NADP+ + 3 H2O <=> Sulfite + 3 NADPH + 3 H+ (R00858, EC 1.8.1.2). Catalysed by sulfite reductase (NADPH) flavoprotein alpha-component: MUN88_07905; sulfite reductase (NADPH) hemoprotein beta-component: cysI (MUN88_07900).

## Cysteine biosynthesis, serine => cysteine (module M00021, complete in this genome)
1) L-Serine => O-Acetyl-L-serine. L-Serine + Acetyl-CoA <=> O-Acetyl-L-serine + CoA (R00586, EC 2.3.1.30). Catalysed by serine O-acetyltransferase: cysE (MUN88_05065), MUN88_09830.
2) O-Acetyl-L-serine + Hydrogen sulfide => L-Cysteine. O-Acetyl-L-serine + Hydrogen sulfide <=> L-Cysteine + Acetate (R00897, EC 2.5.1.47). Catalysed by cysteine synthase: cysK (MUN88_05225), cysK (MUN88_16730).

## Further reactions
- Thiosulfate => Tetrathionate. 2 Thiosulfate + Decylubiquinone <=> Tetrathionate + Decylubiquinol (R07177, EC 1.8.5.2). Catalysed by thiosulfate dehydrogenase (quinone) large subunit: MUN88_20580, MUN88_20585.
- 3'-Phosphoadenylyl sulfate => Adenylyl sulfate. 3'-Phosphoadenylyl sulfate + H2O <=> Adenylyl sulfate + Orthophosphate (R00508, EC 3.1.3.7). Catalysed by 3'(2'), 5'-bisphosphate nucleotidase: cysQ (MUN88_10875); bifunctional oligoribonuclease and PAP phosphatase NrnA: MUN88_13850.
- O-Succinyl-L-homoserine + Hydrogen sulfide => Succinate + L-Homocysteine. O-Succinyl-L-homoserine + Hydrogen sulfide <=> L-Homocysteine + Succinate (R01288, EC 2.5.1.48). Catalysed by cystathionine gamma-synthase: MUN88_13400.
- L-Homocysteine => Hydrogen sulfide. L-Homocysteine + H2O <=> Hydrogen sulfide + Ammonia + 2-Oxobutanoate (R01283, EC 4.4.1.2). Catalysed by cystathionine gamma-lyase / homocysteine desulfhydrase: MUN88_11630.
- L-Homoserine => O-Succinyl-L-homoserine. Succinyl-CoA + L-Homoserine <=> CoA + O-Succinyl-L-homoserine (R01777, EC 2.3.1.46). Catalysed by homoserine O-succinyltransferase/O-acetyltransferase: metA (MUN88_03615).
- Alkanesulfonate => Sulfite. Alkanesulfonate + Reduced FMN + Oxygen <=> Aldehyde + FMN + Sulfite + H2O (R07210, EC 1.14.14.5). Catalysed by FMN reductase: MUN88_04590.
- Methanesulfonic acid => Sulfite. Methanesulfonic acid + Reduced FMN + Oxygen <=> FMN + Sulfite + H2O + Formaldehyde (R10206, EC 1.14.14.34, 1.14.14.5). Catalysed by FMN reductase: MUN88_04590.

## Other genes on the map
- MUN88_19760: aliphatic sulfonate ABC transporter substrate-binding protein [K15553]
- MUN88_19755: ABC transporter permease [K15554]
- MUN88_19750: ABC transporter ATP-binding protein [K15555; EC 7.6.2.14]

## Modules complete in this genome
- Cysteine biosynthesis, serine => cysteine (M00021)
- Assimilatory sulfate reduction, sulfate => H2S (M00176)
